A KEGG organism pathway
Organism: Myotis daubentonii (Daubenton's bat) (Eukaryotes > Animals > Mammals > Chiroptera)
Derived from the reference map by orthology, which does not show that the pathway is active here.

Interactions and regulation (reference wiring, genes placed by orthology):
- Key: -> activation, -| inhibition, => induced expression, =| repressed expression, --- binding, -+- dissociation, ..> indirect effect, -/- lost interaction, ... state change.
- TLR5 -> NFKB1/RELA
- NFKB1/RELA => TNF
- TLR2 -> NFKB1/RELA
- TLR4 -> NFKB1/RELA
- IFNG -> IFNGR1/IFNGR2
- IFNGR1/IFNGR2 -> STAT1
- STAT1 => TBX21
- TBX21 -| IL4; IL5 (expression)
- TBX21 => IL12RB2
- IL12RB2 -> STAT4
- IL12RB2 => IL18R1/IL18RAP (indirect effect)
- STAT4 => IL2
- IL18R1/IL18RAP -> JUN; NFKB1/RELA (indirect effect)
- JUN => IFNG
- NFKB1/RELA => IFNG
- IL18 -> IL18R1/IL18RAP
- NFKB1/RELA => IL12A/IL12B
- IL12A/IL12B -> IL12RB2; IL12RB1
- IL12RB1 -> STAT4
- IL12RB1 => IL18R1/IL18RAP (indirect effect)
- TGFB1/TGFB2/TGFB3 -> SMAD2/SMAD3 (indirect effect)
- IL6 -> STAT3 (indirect effect)
- STAT3 => IL21
- IL21 -> IL21R
- IL21R -> STAT3
- STAT3 -> IL23R (indirect effect)
- IL23R -> STAT3
- STAT3 => RORC; RORA
- RORA => IL17A/IL17F; IL22
- RORC => IL17A/IL17F; IL22
- FOXP3 -| RORC
- IL23A -> IL23R; IL12RB1
- IL12RB1 -> STAT3
- IL4 -> 132232694 [IL4R]/132232825 [IL4R]; IL2RG
- IL2RG -> STAT6
- STAT6 => IL10
- 132232694 [IL4R]/132232825 [IL4R] -> STAT6
- MAF => IL4
- NFATC1 => IL4
- TGFB1/TGFB2/TGFB3 -> FOXP3 (indirect effect)

Genes:
- NFKB1 (132215694): nuclear factor NF-kappa-B p105 subunit isoform X1 [K02580]
- TNF (132236583): tumor necrosis factor [K03156]
- IL1A (132213109): interleukin-1 alpha [K04383]
- NFATC1 (132239710): nuclear factor of activated T-cells, cytoplasmic 1 isoform X1 [K04446]
- JUN (132231012): transcription factor Jun [K04448]
- SMAD2 (132240000): mothers against decapentaplegic homolog 2 [K04500]
- IL1B (132213110): interleukin-1 beta [K04519]
- IFNG (132226175): interferon gamma [K04687]
- STAT3 (132218651): signal transducer and activator of transcription 3 [K04692]
- RELA (132241412): transcription factor p65 isoform X1 [K04735]
- IL12RB1 (132234816): (RefSeq) interleukin-12 receptor subunit beta-1 isoform X1 [K05063]
- IL12RB2 (132230963): (RefSeq) interleukin-12 receptor subunit beta-2 [K05064]
- IL23R (132229473): (RefSeq) interleukin-23 receptor [K05065]
- IL2RG (132224060): (RefSeq) cytokine receptor common subunit gamma isoform X1 [K05070]
- 132232694: interleukin-4 receptor subunit alpha-like [K05071]
- 132232825: interleukin-4 receptor subunit alpha-like [K05071]
- IL21R (132232821): (RefSeq) interleukin-21 receptor isoform X1 [K05075]
- IFNGR1 (132236928): interferon gamma receptor 1 isoform X1 [K05132]
- IFNGR2 (132229839): interferon gamma receptor 2 [K05133]
- IL18R1 (132212973): (RefSeq) interleukin-18 receptor 1 isoform X1 [K05173]
- IL18RAP (132212972): (RefSeq) interleukin-18 receptor accessory protein isoform X1 [K05174]
- IL6 (132243029): interleukin-6 [K05405]
- IL12A (132229142): interleukin-12 subunit alpha [K05406]
- IL12B (132234353): interleukin-12 subunit beta [K05425]
- IL23A (132227765): interleukin 23 subunit alpha [K05426]
- IL5 (132235629): interleukin-5 isoform X1 [K05428]
- IL2 (132234311): interleukin-2 [K05429]
- IL4 (132236148): interleukin-4 [K05430]
- IL21 (132234310): interleukin 21 [K05434]
- IL13 (132234320): interleukin 13 [K05435]
- IL10 (132220480): interleukin-10 [K05443]
- IL22 (132226579): interleukin 22 [K05445]
- IL18 (132240553): interleukin 18 [K05482]
- IL17A (132236526): interleukin 17A [K05489]
- IL17F (132237612): interleukin 17F [K05494]
- 132236579: MHC class II antigen [K06752]
- 132236580: MHC class II antigen [K06752]
- 132237447: MHC class II antigen [K06752]
- 132237448: MHC class II antigen [K06752]
- 132237449: MHC class II antigen [K06752]
- 132237451: MHC class II antigen [K06752]
- 132237453: MHC class II antigen [K06752]
- 132237487: MHC class II antigen [K06752]
- 132237489: MHC class II antigen [K06752]
- 132237490: MHC class II antigen [K06752]
- 132237496: MHC class II antigen [K06752]
- 132237498: MHC class II antigen [K06752]
- 132237499: MHC class II antigen [K06752]
- 132237509: MHC class II antigen [K06752]
- RORA (132236338): RAR-related orphan receptor alpha [K08532]
- RORC (132221335): RAR-related orphan receptor gamma [K08534]
- MAF (132217293): transcription factor Maf [K09035]
- TLR2 (132235454): toll-like receptor 2 isoform X1 [K10159]
- TLR4 (132212331): toll-like receptor 4 [K10160]
- FOXP3 (132223293): forkhead box P3 [K10163]
- NOD2 (132217594): nucleotide-binding oligomerization domain-containing protein 2 [K10165]
- TBX21 (132218905): T-box protein 21 [K10166]
- TLR5 (132222596): toll-like receptor 5 [K10168]
- STAT1 (132238061): signal transducer and activator of transcription 1-alpha/beta isoform X1 [K11220]
- STAT4 (132238059): signal transducer and activator of transcription 4 [K11222]
- STAT6 (132227790): signal transducer and activator of transcription 6 [K11225]
- TGFB1 (132216839): transforming growth factor beta-1 proprotein [K13375]
- TGFB2 (132222581): transforming growth factor beta-2 proprotein isoform X1 [K13376]
- TGFB3 (132231120): transforming growth factor beta-3 proprotein [K13377]
- SMAD3 (132235306): mothers against decapentaplegic homolog 3 isoform X1 [K23605]

This pathway is Inflammatory bowel disease - Myotis daubentonii (Daubenton's bat).
KEGG pathway mdt05321
Class: Human Diseases > Immune disease
